Dbh
Organism: Mus musculus (translated from human by orthology)
Identifier: Q64237
Protein name: Dopamine beta-hydroxylase

Regulation collected from pathway and interaction resources:
- Phox2a (Paired mesoderm homeobox protein 2A) induces transcription of Dbh [ExTRI, NTNU.Curated, PAZAR, TFactS, TRRUST, DoRothEA confidence D; PMID 10037744, 10644760, 11034547, 11948255, 12609984, 14512028, 16280598, 21241805, 9341190, 9763470, 9798905]
- Phox2b (Paired mesoderm homeobox protein 2B) induces transcription of Dbh [ExTRI, GEREDB, GOA, PAZAR, TRRUST, DoRothEA confidence D; PMID 10395798, 11034547, 15888479, 16280598, 19573018, 20875861, 23873030, 9798905]
- Sp1 induces transcription of Dbh [DoRothEA-A, ExTRI, NTNU.Curated, PAZAR, RegNetwork, TFactS, TRED, TRRD, DoRothEA confidence A; PMID 18338249, 8753872, 9341190, 9763470]
- Creb1 (Cyclic AMP-responsive element-binding protein 1) induces transcription of Dbh [DoRothEA-A, ExTRI, NTNU.Curated, PAZAR, RegNetwork, TRED, DoRothEA confidence A; PMID 8753872, 9341190, 9763470]
- Hand2 (Heart- and neural crest derivatives-expressed protein 2) induces transcription of Dbh [ExTRI, TRRUST, DoRothEA confidence D; PMID 14512028, 16280598, 16943277]
- Gata3 (Trans-acting T-cell-specific transcription factor GATA-3) induces transcription of Dbh [ExTRI, TFactS; PMID 16943277, 18338249]
- Yy1 (Transcriptional repressor protein YY1) induces transcription of Dbh [GEREDB, PAZAR, TRRUST, DoRothEA confidence D; PMID 8753872, 9705334]
- Ctnnb1 (Catenin beta-1) induces transcription of Dbh [TFactS; PMID 12782598]
- Egr1 (Early growth response protein 1) represses transcription of Dbh [ExTRI, PAZAR, TFactS, DoRothEA confidence D; PMID 18190898]
- Fos (Protein c-Fos) induces transcription of Dbh [ExTRI, GEREDB, NTNU.Curated; PMID 9727025]
- Fosl2 (Fos-related antigen 2) induces transcription of Dbh [NTNU.Curated; PMID 10908602]
- Mef2a (Myocyte-specific enhancer factor 2A) induces transcription of Dbh [HTRI, HTRIdb, DoRothEA confidence D; PMID 20009769]
- Mycn (N-myc proto-oncogene protein) induces transcription of Dbh [HTRI, HTRIdb, DoRothEA confidence D; PMID 20009769]
- Nr3c1 (Glucocorticoid receptor) induces transcription of Dbh [ExTRI, NTNU.Curated; PMID 7984052]
- Repin1 (DNA-binding protein REPIN1) regulates transcription of Dbh [PAZAR; PMID 18338249]
- Binding partners, no direction known: Dbh [HINT, HPRD; PMID 27152332, 3972830]